Path2Models BMID000000142009: Nitrogen metabolism
Organism: Aeropyrum pernix (strain ATCC 700893 / DSM 11879 / JCM 9820 / NBRC 100138 / K1)
13 reactions and 18 genes.
The model assigns no subsystems; reactions are grouped by the KEGG pathway of their KEGG reaction, so a group may be only a fragment of its pathway. Arrows are two-way because the pipeline did not curate directions.

1. L-Glutamate:ammonia ligase (ADP-forming) (MNXR32767_i), EC 6.3.1.2
   H(+) + L-glutamine zwitterion + ADP + phosphate <=> NH4(+) + ATP + L-glutamate  (intracellular)
   Genes: APE_2142_1 or MetaCyc_GJD6_1442_MONOMER

2. L-Glutamate:NADP+ oxidoreductase (transaminating) (MNXR31609_i), EC 1.4.1.13
   H(+) + 2-oxoglutarate + L-glutamine zwitterion + NADPH <=> NADP(+) + 2 L-glutamate  (intracellular)
   Genes: APE_RS03380 or APE_0674_1 or APE_1386_1 or APE_2248_1 or APE_2041_1 or MetaCyc_GJD6_679_MONOMER

3. L-glutamate:NAD+ oxidoreductase (transaminating) (MNXR31608_i), EC 1.4.1.14
   H(+) + NADH(2-) + 2-oxoglutarate + L-glutamine zwitterion <=> NAD(+) + 2 L-glutamate  (intracellular)
   Genes: APE_RS03380 or APE_0674_1 or APE_1386_1 or APE_2248_1 or APE_2041_1 or MetaCyc_GJD6_679_MONOMER

4. L-glutamate:NAD+ oxidoreductase (deaminating) (MNXR32818_i), EC 1.4.1.2, 1.4.1.3, 1.4.1.4
   H2O + NAD(+) + L-glutamate <=> H(+) + NADH(2-) + NH4(+) + 2-oxoglutarate  (intracellular)
   Genes: APE_1386_1 or APE_0674_1 or APE_RS03380 or APE_2248_1

5. L-Glutamate:NADP+ oxidoreductase (deaminating) (MNXR33333_i), EC 1.4.1.13, 1.4.1.2, 1.4.1.3, 1.4.1.4
   H2O + NADP(+) + L-glutamate <=> H(+) + NH4(+) + 2-oxoglutarate + NADPH  (intracellular)
   Genes: APE_1386_1 or APE_0674_1 or APE_RS03380 or APE_2248_1 or MetaCyc_GJD6_679_MONOMER or MetaCyc_GJD6_944_MONOMER

6. L-glutamate:ferredoxin oxidoreductase (transaminating) (MNXR35431_i), EC 1.4.7.1
   2 H(+) + 2 reduced ferredoxin + 2-oxoglutarate + L-glutamine zwitterion <=> 2 oxidized ferredoxin + 2 L-glutamate  (intracellular)
   Genes: MetaCyc_GJD6_679_MONOMER

7. nitrite:ferredoxin oxidoreductase (MNXR7602_i), EC 1.7.7.2
   nitrite + 2 oxidized ferredoxin + H2O <=> 2 reduced ferredoxin + nitrate  (intracellular)
   Genes: APE_1288_1 or APE_1294_1 or APE_1300_1

8. nitrite:acceptor oxidoreductase (MNXR56726_i), EC 1.7.99.4
   nitrite + H2O + an oxidized electron acceptor <=> nitrate + AH2  (intracellular)
   Genes: APE_1288_1 or APE_1294_1 or APE_1300_1 or MetaCyc_GJD6_887_MONOMER or MetaCyc_GJD6_888_MONOMER or MetaCyc_GJD6_889_MONOMER or MetaCyc_GJD6_891_MONOMER

9. nitrite:NAD+ oxidoreductase (MNXR10236_i), EC 1.17.3.2, 1.7.1.1, 1.7.1.2
   H(+) + NADH(2-) + nitrate <=> nitrite + H2O + NAD(+)  (intracellular)
   Genes: APE_1288_1 or APE_1294_1 or APE_1300_1

10. nitrite:NADP+ oxidoreductase (MNXR6576_i), EC 1.7.1.1, 1.7.1.2, 1.7.1.3
   H(+) + nitrate + NADPH <=> nitrite + H2O + NADP(+)  (intracellular)
   Genes: APE_1288_1 or APE_1294_1 or APE_1300_1

11. Carbon-dioxide:ammonia ligase (ADP-forming,carbamate-phosphorylating) (MNXR6370_i), EC 6.3.4.16
   3 H(+) + carbamoyl phosphate(2-) + 2 ADP + phosphate <=> CO(2) + NH4(+) + H2O + 2 ATP  (intracellular)
   Genes: APE_RS06600

12. Formamide amidohydrolase (MNXR2273_i), EC 3.5.1.49
   formamide + H2O <=> NH4(+) + formate  (intracellular)
   Genes: MetaCyc_GJD6_403_MONOMER

13. ATP:carbamate phosphotransferase (MNXR5992_i), EC 2.7.2.2, 6.3.4.16
   ATP + carbamate <=> carbamoyl phosphate(2-) + ADP  (intracellular)
   Genes: APE_RS06600

Genes: APE_RS03380, APE_0674_1, APE_1386_1, APE_2248_1, APE_2041_1, MetaCyc_GJD6_679_MONOMER, MetaCyc_GJD6_944_MONOMER, APE_2142_1, MetaCyc_GJD6_1442_MONOMER, APE_1288_1, APE_1294_1, APE_1300_1, MetaCyc_GJD6_887_MONOMER, MetaCyc_GJD6_888_MONOMER, MetaCyc_GJD6_889_MONOMER, MetaCyc_GJD6_891_MONOMER, APE_RS06600, MetaCyc_GJD6_403_MONOMER